Organism: Brachypteracias leptosomus. Proteins placed by automatic annotation (unreviewed entries).

Sub-pathway: hypotaurine from L-cysteine
Step 1 of 2: cysteine dioxygenase (EC 1.13.11.20). Genes: Cdo1 (BRALEP_R11082, A0A7L2V838)
  L-cysteine + O2 = 3-sulfino-L-alanine + H(+) [RHEA:20441]

Pathway: taurine biosynthesis (organosulfur biosynthesis) in Brachypteracias leptosomus.
